One subsystem of EMBL GEMs Brevibacillus thermoruber 423, a genome-scale metabolic model of Brevibacillus thermoruber 423: 14 reactions and 8 genes.
The model file names no subsystems; reactions are grouped by the subsystem or pathway that their identifiers have in BiGG, VMH, KEGG or MetaCyc, so a group may be only a fragment of its pathway.

1. 3  nucleotidase  3  AMP, EC 3.1.3.6
   H2O + 3'-AMP → Adenosine + Phosphate  (cytosol)
   Genes: WP_029097457.1

2. 3  nucleotidase  3  UMP, EC 3.1.3.6
   H2O + 3'-UMP → Phosphate + Uridine  (cytosol)
   Genes: WP_029097457.1

3. 3  nucleotidase  3  cMP, EC 3.1.3.6
   H2O + 3'-cmp → Cytidine + Phosphate  (cytosol)
   Genes: WP_029097457.1

4. 3  nucleotidase  guanosine 3  phosphate, EC 3.1.3.6
   H2O + 3'-GMP → Guanosine + Phosphate  (cytosol)
   Genes: WP_029097457.1

5. Deoxycytidine kinase, EC 2.7.1.145, 2.7.1.213, 2.7.1.74
   ATP + Deoxycytidine → ADP + DCMP + H+  (cytosol)
   Genes: WP_029099274.1

6. Deoxyinosine kinase
   ATP + Deoxyinosine → ADP + DIMP  (cytosol)
   Genes: WP_029099273.1

7. NAD kinase  GTP, EC 2.7.1.23
   GTP + NAD+ → GDP + H+ + NADP+  (cytosol)
   Genes: WP_029100686.1

8. NAD kinase  dATP, EC 2.7.1.23
   DATP + NAD+ → DADP + H+ + NADP+  (cytosol)
   Genes: WP_029100686.1

9. NAD kinase  dGTP, EC 2.7.1.23
   DGTP + NAD+ → DGDP + H+ + NADP+  (cytosol)
   Genes: WP_029100686.1

10. NAD kinase  dCTP, EC 2.7.1.23
   DCTP + NAD+ → DCDP + H+ + NADP+  (cytosol)
   Genes: WP_029100686.1

11. NAD kinase  dTTP, EC 2.7.1.23
   DTTP + NAD+ → DTDP + H+ + NADP+  (cytosol)
   Genes: WP_029100686.1

12. Phosphoribosylformylglycinamidine synthase, EC 6.3.5.3
   ATP + N2-Formyl-N1-(5-phospho-D-ribosyl)glycinamide + L-Glutamine + H2O → ADP + 2-(Formamido)-N1-(5-phospho-D-ribosyl)acetamidine + L-Glutamate + 2 H+ + Phosphate  (cytosol)
   Genes: WP_029100821.1 and WP_029100822.1 and WP_029100823.1

13. Phosphoribosylaminoimidazole synthetase, EC 6.3.3.1
   ATP + 2-(Formamido)-N1-(5-phospho-D-ribosyl)acetamidine → ADP + 5-amino-1-(5-phospho-D-ribosyl)imidazole + H+ + Phosphate  (cytosol)
   Genes: WP_029100819.1

14. Uricase, EC 1.7.3.3
   2 H2O + O2 + Urate → Allantoin + CO2 + Hydrogen peroxide  (cytosol)

Genes: WP_029097457.1, WP_029099274.1, WP_029099273.1, WP_029100686.1, WP_029100819.1, WP_029100821.1, WP_029100822.1, WP_029100823.1

Subsystem: Nucleotides and nucleic acids